Organism: Corynebacterium suranareeae. Proteins placed by automatic annotation (unreviewed entries).

Sub-pathway: (S)-lactate from pyruvate
Step 1 of 1: L-lactate dehydrogenase (EC 1.1.1.27). Genes: ldh (N24_3018, A0A169S8E9)
  (S)-lactate + NAD(+) = pyruvate + NADH + H(+) [RHEA:23444]

Pathway: pyruvate fermentation to lactate (fermentation) in Corynebacterium suranareeae.
